# Medtr4g022370 targets (part 3 of 4)

Organism: Medicago truncatula
Source: PlantRegMap
Method: promoter scan with the factor's binding motif, no further support

Genes with the motif in their promoter, continued:
Medtr6g071545, Medtr8g028800, Medtr1g083040, Medtr1g099280, Medtr4g054775, Medtr6g069180, Medtr3g072560, Medtr3g006370, Medtr1g087020, Medtr3g067670, Medtr7g026210, Medtr6g079660, Medtr3g091720, Medtr0011s0330, Medtr2g065730, Medtr5g036600, Medtr4g105600, Medtr3g021060, Medtr1g090957, Medtr8g068210, Medtr8g069760, Medtr8g092080, Medtr8g096160, Medtr7g098790, Medtr2g098430,
Medtr2g105210, Medtr7g056293, Medtr3g069220, Medtr4g094942, Medtr3g463680, Medtr2g049300, Medtr5g006900, Medtr4g075570, Medtr3g030530, Medtr7g112900, Medtr4g047950, Medtr4g055440, Medtr4g119830, Medtr8g095540, Medtr1g031700, Medtr4g129330, Medtr5g068100, Medtr3g006080, Medtr6g091850, Medtr3g033965, Medtr7g098675, Medtr8g087980, Medtr7g019240, Medtr5g011360, Medtr8g045555,
Medtr2g101640, Medtr4g028960, Medtr2g075550, Medtr8g094705, Medtr5g059000, Medtr3g108210, Medtr7g056753, Medtr1g077300, Medtr1g085440, Medtr4g129920, Medtr2g027910, Medtr3g102830, Medtr1g026950, Medtr4g051642, Medtr5g092815, Medtr3g090010, Medtr3g028120, Medtr2g047905, Medtr7g104190, Medtr5g007870, Medtr6g090470, Medtr1g018940, Medtr1g056560, Medtr3g098580, Medtr3g067495,
Medtr0159s0060, Medtr8g022280, Medtr6g008170, Medtr1g070295, Medtr2g044830, Medtr1g105905, Medtr1g091037, Medtr8g098595, Medtr1g095030, Medtr7g091470, Medtr5g064830, Medtr5g026370, Medtr4g023500, Medtr3g037670, Medtr7g103870, Medtr7g013590, Medtr8g467340, Medtr4g086400, Medtr3g005010, Medtr8g006290, Medtr5g038643, Medtr4g132740, Medtr2g086150, Medtr8g038570, Medtr5g065490,
Medtr5g095710, Medtr8g094635, Medtr5g083580, Medtr8g083490, Medtr4g128240, Medtr1g056550, Medtr4g046757, Medtr4g128800, Medtr7g092820, Medtr8g099295, Medtr3g096520, Medtr1g109120, Medtr4g102860, Medtr7g111160, Medtr2g042130, Medtr1g021970, Medtr5g031300, Medtr3g062590, Medtr2g090950, Medtr8g464480, Medtr1g069325, Medtr8g010050, Medtr4g016400, Medtr3g097015, Medtr7g105390,
Medtr6g090290, Medtr7g112320, Medtr4g078150, Medtr3g104880, Medtr4g093970, Medtr6g018550, Medtr4g043715, Medtr2g066270, Medtr4g124720, Medtr1g026810, Medtr1g115450, Medtr8g085350, Medtr4g123500, Medtr4g073290, Medtr5g083840, Medtr1g014240, Medtr5g087790, Medtr5g099590, Medtr8g005245, Medtr5g062900, Medtr8g045945, Medtr4g093600, Medtr8g017350, Medtr2g097860, Medtr7g053330,
Medtr7g115130, Medtr2g007890, Medtr8g063670, Medtr5g073780, Medtr4g130530, Medtr2g009960, Medtr4g092570, Medtr3g079480, Medtr3g092110, Medtr2g017480, Medtr8g010360, Medtr4g118590, Medtr4g037585, Medtr7g021970, Medtr2g017970, Medtr4g059800, Medtr5g032100, Medtr5g099220, Medtr0078s0010, Medtr8g463620, Medtr7g011800, Medtr3g111390, Medtr4g033435, Medtr3g106320, Medtr2g020180,
Medtr3g011800, Medtr4g133640, Medtr3g025880, Medtr8g466150, Medtr5g004660, Medtr1g116520, Medtr8g088970, Medtr1g026370, Medtr4g070720, Medtr2g028980, Medtr5g026790, Medtr1g069340, Medtr2g098060, Medtr6g008210, Medtr5g026880, Medtr1g116240, Medtr3g086910, Medtr6g059930, Medtr3g008540, Medtr8g013860, Medtr1g418505, Medtr5g084755, Medtr6g477740, Medtr7g113110, Medtr2g090115,
Medtr8g463800, Medtr3g436740, Medtr6g052720, Medtr1g110130, Medtr3g010990, Medtr1g069840, Medtr1g055440, Medtr7g078720, Medtr7g102180, Medtr2g435450, Medtr8g099585, Medtr3g082660, Medtr4g088025, Medtr8g095650, Medtr4g091450, Medtr1g040020, Medtr7g058880, Medtr6g092390, Medtr1g062380, Medtr2g015870, Medtr4g036505, Medtr4g092050, Medtr0152s0020, Medtr6g087600, Medtr6g011310,
Medtr3g082400, Medtr1g085640, Medtr5g011070, Medtr8g463610, Medtr4g113635, Medtr0735s0010, Medtr3g105930, Medtr8g071100, Medtr0938s0010, Medtr1g072110, Medtr2g451140, Medtr6g048000, Medtr8g024140, Medtr1g094780, Medtr3g023050, Medtr8g011540, Medtr5g034120, Medtr7g031920, Medtr3g068180, Medtr0002s1160, Medtr1g035030, Medtr1g064090, Medtr1g073760, Medtr5g083360, Medtr0092s0060,
Medtr5g028350, Medtr7g116880, Medtr4g118320, Medtr5g015140, Medtr3g008525, Medtr6g009670, Medtr4g049930, Medtr7g080250, Medtr4g133000, Medtr3g074350, Medtr1g098920, Medtr4g129420, Medtr8g017540, Medtr4g102460, Medtr1g111670, Medtr6g085010, Medtr4g061180, Medtr4g054903, Medtr6g053050, Medtr7g090780, Medtr1g094640, Medtr7g081075, Medtr0003s0630, Medtr4g064140, Medtr1g050538,
Medtr4g019710, Medtr6g015455, Medtr2g046540, Medtr4g030210, Medtr4g052350, Medtr1g009155, Medtr3g008446, Medtr1g024870, Medtr8g091250, Medtr5g048350, Medtr5g087090, Medtr5g006180, Medtr3g068230, Medtr7g070070, Medtr8g033290, Medtr4g017370, Medtr4g052090, Medtr3g030350, Medtr8g042060, Medtr3g098240, Medtr8g102800, Medtr3g117990, Medtr4g064560, Medtr4g093835, Medtr1g041685,
Medtr3g065790, Medtr3g014650, Medtr8g027845, Medtr5g055350, Medtr7g073200, Medtr4g030910, Medtr2g097530, Medtr2g072130, Medtr1g114130, Medtr6g023790, Medtr3g088865, Medtr7g086390, Medtr5g090650, Medtr1g039270, Medtr3g051230, Medtr3g061630, Medtr2g026520, Medtr7g102700, Medtr5g039940, Medtr3g032660, Medtr1g114410, Medtr3g104200, Medtr1g034490, Medtr3g062090, Medtr1g027020,
Medtr1g046340, Medtr0472s0020, Medtr5g040970, Medtr6g091690, Medtr5g063940, Medtr4g054965, Medtr6g016980, Medtr2g040650, Medtr3g041700, Medtr3g088920, Medtr3g115660, Medtr5g093990, Medtr7g093217, Medtr7g071690, Medtr4g096900, Medtr1g076550, Medtr5g083810, Medtr1g033790, Medtr7g055700, Medtr3g055660, Medtr8g023240, Medtr7g015740, Medtr4g070970, Medtr8g027860, Medtr4g071120,
Medtr2g045440, Medtr8g038490, Medtr8g073810, Medtr2g012630, Medtr2g047855, Medtr1g095920, Medtr2g071880, Medtr2g090135, Medtr1g086660, Medtr8g021180, Medtr5g009620, Medtr4g099000, Medtr3g048740, Medtr4g021400, Medtr8g024100, Medtr5g093580, Medtr1g102920, Medtr4g112370, Medtr2g437470, Medtr2g095080, Medtr8g056940, Medtr8g099475, Medtr3g075240, Medtr4g095018, Medtr4g045903,
Medtr4g120030, Medtr4g124750, Medtr2g095400, Medtr0305s0020, Medtr1g102290, Medtr2g013920, Medtr7g104210, Medtr1g052700, Medtr7g118300, Medtr6g036390, Medtr7g064980, Medtr2g074870, Medtr1g063070, Medtr3g023180, Medtr1g063380, Medtr2g006890, Medtr5g064800, Medtr6g021840, Medtr8g076640, Medtr8g080800, Medtr7g445270, Medtr7g076900, Medtr7g085140, Medtr2g093710, Medtr1g107490,
Medtr6g081810, Medtr6g465410, Medtr0067s0060, Medtr8g005320, Medtr1g018580, Medtr4g022290, Medtr4g114580, Medtr1g058980, Medtr2g461780, Medtr2g041060, Medtr2g015550, Medtr2g450220, Medtr4g461060, Medtr2g084670, Medtr1g068865, Medtr4g069260, Medtr5g091660, Medtr6g018620, Medtr7g011345, Medtr3g099740, Medtr2g084725, Medtr7g074190, Medtr1g026940, Medtr5g089370, Medtr6g014270,
Medtr4g006180, Medtr0439s0030, Medtr3g448920, Medtr4g035040, Medtr4g045853, Medtr2g075570, Medtr4g123030, Medtr6g024195, Medtr3g491920, Medtr8g075290, Medtr5g015690, Medtr2g076500, Medtr7g057110, Medtr6g025670, Medtr3g006530, Medtr5g041330, Medtr4g008540, Medtr5g031140, Medtr6g024135, Medtr8g102160, Medtr2g022400, Medtr2g090175, Medtr5g095050, Medtr4g114660, Medtr8g031990,
Medtr6g018990, Medtr1g061660, Medtr2g104450, Medtr6g015160, Medtr3g009530, Medtr2g040570, Medtr3g072040, Medtr1g021150, Medtr8g016530, Medtr1155s0010, Medtr6g007720, Medtr3g107070, Medtr3g112290, Medtr1g104933, Medtr4g092550, Medtr4g111840, Medtr1g078040, Medtr5g085390, Medtr7g066500, Medtr6g077460, Medtr7g077150, Medtr4g105430, Medtr8g066152, Medtr7g058520, Medtr5g062700,
Medtr4g088675, Medtr5g097650, Medtr3g096300, Medtr3g076810, Medtr8g466040, Medtr0152s0050, Medtr8g039790, Medtr1g032620, Medtr5g084090, Medtr1g021020, Medtr3g065590, Medtr4g076560, Medtr3g111360, Medtr8g056760, Medtr2g096760, Medtr7g074935, Medtr3g099230, Medtr5g079840, Medtr6g015420, Medtr5g021210, Medtr2g017470, Medtr1g084000, Medtr0001s0700, Medtr2g036560, Medtr7g110060,
Medtr4g095360, Medtr2g049000, Medtr3g084310, Medtr4g078750, Medtr0050s0080, Medtr1g023660, Medtr8g017560, Medtr7g046380, Medtr3g013980, Medtr7g076840, Medtr3g023830, Medtr5g045940, Medtr8g091420, Medtr2g101980, Medtr3g053700, Medtr5g012920, Medtr5g004990, Medtr7g117920, Medtr7g107170, Medtr8g010370, Medtr4g100510, Medtr1g007160, Medtr4g094495, Medtr8g081570, Medtr8g070770,
Medtr6g079310, Medtr6g011200, Medtr1g052865, Medtr3g097290, Medtr1g060580, Medtr5g069050, Medtr7g056407, Medtr4g122220, Medtr7g096120, Medtr8g087630, Medtr3g023520, Medtr1g045415, Medtr2g013430, Medtr8g099190, Medtr7g033325, Medtr3g069670, Medtr4g051830, Medtr2g034120, Medtr6g092620, Medtr1g046800, Medtr1g100587, Medtr2g450210, Medtr8g074830, Medtr8g020560, Medtr6g081410,
Medtr4g037580, Medtr8g013050, Medtr8g022160, Medtr0339s0020, Medtr3g452900, Medtr7g005460, Medtr2g020060, Medtr0115s0020, Medtr4g124060, Medtr1g110490, Medtr2g451460, Medtr6g074790, Medtr7g115110, Medtr3g100995, Medtr8g070105, Medtr4g045680, Medtr7g100590, Medtr5g044140, Medtr2g449730, Medtr7g024330, Medtr6g048440, Medtr4g125960, Medtr4g093980, Medtr0002s0650, Medtr4g127780,
Medtr4g075030, Medtr6g065220, Medtr3g110385, Medtr2g087900, Medtr4g015360, Medtr7g037350, Medtr1g095450, Medtr6g016330, Medtr6g027180, Medtr3g061320, Medtr1g010210, Medtr7g103630, Medtr7g070470, Medtr6g024170, Medtr1g096200, Medtr2g094910, Medtr0048s0210, Medtr1g107340, Medtr2g016580, Medtr1g036860, Medtr5g017010, Medtr4g036185, Medtr3g074980, Medtr1g068710, Medtr5g064915,
Medtr5g007480, Medtr4g094512, Medtr1g016970, Medtr5g009210, Medtr1g070960, Medtr8g045467, Medtr4g012680, Medtr1068s0010, Medtr4g108880, Medtr3g070030, Medtr5g083980, Medtr3g098820, Medtr4g119100, Medtr1g007410, Medtr1g032140, Medtr1778s0010, Medtr1g066800, Medtr2g078140, Medtr8g015560, Medtr1g046620, Medtr4g109360, Medtr7g075900, Medtr7g009910, Medtr8g071230, Medtr3g088600,
Medtr5g078580, Medtr3g098180, Medtr4g063735, Medtr5g006610, Medtr3g049530, Medtr8g087555, Medtr3g110202, Medtr1g018680, Medtr6g004420, Medtr2g062870, Medtr4g130860, Medtr2g071850, Medtr2g070760, Medtr1g492840, Medtr8g103900, Medtr4g007990, Medtr8g012835, Medtr5g021220, Medtr2g020520, Medtr0393s0030, Medtr7g024890, Medtr2g061470, Medtr1g048060, Medtr2g104910, Medtr5g097630,
Medtr7g074150, Medtr4g009880, Medtr7g032940, Medtr2g101950, Medtr4g065050, Medtr5g037570, Medtr5g092130, Medtr7g087190, Medtr1g062770, Medtr8g006515, Medtr8g020965, Medtr7g107180, Medtr3g082340, Medtr4g045980, Medtr6g083310, Medtr0040s0030, Medtr4g114600, Medtr5g093500, Medtr4g112015, Medtr8g011120, Medtr5g089690, Medtr7g005940, Medtr6g071555, Medtr4g111780, Medtr5g014550,
Medtr8g010020, Medtr1g009720, Medtr1g068730, Medtr2g105130, Medtr2g094490, Medtr8g070085, Medtr4g063285, Medtr1g010230, Medtr8g054460, Medtr1g087580, Medtr1g075380, Medtr4g078710, Medtr1g067720, Medtr3g118430, Medtr1g050332, Medtr3g093070, Medtr3g096900, Medtr4g104770, Medtr2g038310, Medtr5g069500, Medtr5g029320, Medtr5g048160, Medtr7g114060, Medtr4g078780, Medtr8g041570,
Medtr6g043090, Medtr2g089630, Medtr3g110132, Medtr2g097340, Medtr1g098270, Medtr2g045470, Medtr4g088450, Medtr5g065960, Medtr5g026260, Medtr5g024060, Medtr5g096593, Medtr7g028860, Medtr5g016000, Medtr1g085180, Medtr4g094705, Medtr4g006310, Medtr7g056073, Medtr7g010470, Medtr7g021400, Medtr1g040320, Medtr3g022870, Medtr7g018270, Medtr4g066010, Medtr7g100460, Medtr1g081240,
Medtr7g069950, Medtr4g065430, Medtr1g043610, Medtr2g028770, Medtr4g112500, Medtr6g471360, Medtr2g070470, Medtr4g028510, Medtr1g085720, Medtr3g065610, Medtr4g106480, Medtr2g005900, Medtr5g029470, Medtr5g008310, Medtr1g046040, Medtr1g112280, Medtr2g071870, Medtr4g108760, Medtr8g061090, Medtr2g088390, Medtr4g117280, Medtr4g019150, Medtr3g052900, Medtr7g112500, Medtr6g072780,
Medtr3g043750, Medtr3g109950, Medtr1g024850, Medtr5g079220, Medtr2g025650, Medtr2g036350, Medtr2g007440, Medtr8g090010, Medtr6g045203, Medtr6g080710, Medtr5g055690, Medtr1g058880, Medtr7g025250, Medtr1g106020, Medtr7g034735, Medtr7g015050, Medtr5g022770, Medtr1g038840, Medtr2g033600, Medtr1g053330, Medtr8g079498, Medtr1113s0010, Medtr3g048140, Medtr5g077800, Medtr2g026060,
Medtr5g038380, Medtr6g045193, Medtr0121s0030, Medtr1g030300, Medtr5g015300, Medtr3g077240, Medtr3g088645, Medtr3g465300, Medtr1g040325, Medtr3g031220, Medtr6g009150, Medtr1g062760, Medtr4g122860, Medtr6g072320, Medtr7g083640, Medtr1g082870, Medtr8g010670, Medtr7g117060, Medtr6g005390, Medtr8g006765, Medtr2g103070, Medtr0004s0510, Medtr7g033840, Medtr1g100200, Medtr1g082290,
Medtr1g033740, Medtr8g064870, Medtr5g055450, Medtr3g463530, Medtr4g113360, Medtr7g015950, Medtr4g016130, Medtr2g099560, Medtr6g088405, Medtr4g128570, Medtr4g094800, Medtr8g466650, Medtr8g466170, Medtr8g097200, Medtr2g100630, Medtr3g048000, Medtr4g061700, Medtr0053s0020, Medtr8g035890, Medtr2g078470, Medtr8g103870, Medtr3g088505, Medtr8g051840, Medtr3g035940, Medtr1g037550,
Medtr4g132970, Medtr3g081490, Medtr1g095360, Medtr3g081000, Medtr1g105065, Medtr1g009310, Medtr2g019080, Medtr4g028750, Medtr7g076885, Medtr7g094340, Medtr0346s0040, Medtr2g461180, Medtr3g098420, Medtr4g037715, Medtr0028s0030, Medtr4g005350, Medtr6g006750, Medtr5g091090, Medtr3g049780, Medtr7g118290, Medtr1g040490, Medtr1g011380, Medtr5g098200, Medtr2g436100, Medtr6g023590,
Medtr7g085610, Medtr3g073150, Medtr4g088240, Medtr3g114150, Medtr6g015620, Medtr7g093540, Medtr3g072650, Medtr5g055120, Medtr2g064455, Medtr8g069665, Medtr4g072155, Medtr4g065200, Medtr2g023450, Medtr8g077510, Medtr5g071990, Medtr7g089520, Medtr8g007585, Medtr4g120160, Medtr6g078180, Medtr3g083400, Medtr3g062510, Medtr2g012670, Medtr2g083490, Medtr7g007680, Medtr7g029455,
Medtr8g014020, Medtr3g060270, Medtr4g130700, Medtr3g111160, Medtr5g044765, Medtr1g114260, Medtr2g090665, Medtr3g069170, Medtr2g045070, Medtr1g039020, Medtr0007s0520, Medtr2g059937, Medtr3g098120, Medtr3g078050, Medtr8g080650, Medtr7g099130, Medtr4g128980, Medtr4g050880, Medtr1g074180, Medtr7g055620, Medtr5g017580, Medtr6g034070, Medtr6g004220, Medtr6g027390, Medtr0430s0010,
Medtr7g093950, Medtr4g045603, Medtr8g012890, Medtr2g438010, Medtr3g097010, Medtr6g023685, Medtr3g046880, Medtr1g007310, Medtr7g107050, Medtr2g029300, Medtr1g115380, Medtr4g026390, Medtr2g102800, Medtr5g030430, Medtr3g101560, Medtr0027s0260, Medtr2g011800, Medtr7g014670, Medtr7g100380, Medtr0650s0010, Medtr4g130970, Medtr7g109720, Medtr7g031800, Medtr6g048350, Medtr7g079900,
Medtr1g069280, Medtr2g035990, Medtr6g079240, Medtr1g031150, Medtr7g085600, Medtr2g058623, Medtr3g058390, Medtr4g061930, Medtr6g027760, Medtr2g100680, Medtr4g109910, Medtr5g020710, Medtr8g006600, Medtr8g031630, Medtr7g114260, Medtr2g048360, Medtr4g079150, Medtr5g034090, Medtr8g463150, Medtr3g105325, Medtr2g096530, Medtr3g088250, Medtr1g012030, Medtr4g123700, Medtr3g067485,
Medtr7g065920, Medtr2g026695, Medtr7g072030, Medtr7g059480, Medtr8g012680, Medtr1g070820, Medtr7g038720, Medtr5g014100, Medtr4g091710, Medtr2g015580, Medtr3g101540, Medtr7g032360, Medtr3g109040, Medtr4g050830, Medtr5g037920, Medtr7g088200, Medtr3g061330, Medtr7g037360, Medtr1g099360, Medtr5g013260, Medtr7g109070, Medtr1g025620, Medtr8g018550, Medtr1g077750, Medtr5g071090,
Medtr1g106550, Medtr2g090920, Medtr7g022310, Medtr7g087440, Medtr5g016450, Medtr1g038670, Medtr4g071400, Medtr4g031900, Medtr2g101500, Medtr1g013610, Medtr7g027300, Medtr8g046460, Medtr7g081380, Medtr2g038860, Medtr8g077420, Medtr8g021280, Medtr3g098090, Medtr3g056160, Medtr6g016880, Medtr8g061880, Medtr7g014160, Medtr1g059590, Medtr8g101360, Medtr4g023520, Medtr1g059560,
Medtr2g036040, Medtr8g013950, Medtr4g119640, Medtr5g076920, Medtr1g083450, Medtr5g062990, Medtr4g007270, Medtr3g100350, Medtr5g032520, Medtr5g046110, Medtr2g018770, Medtr5g043020, Medtr1058s0010, Medtr8g071000, Medtr7g047640, Medtr6g465280, Medtr4g010110, Medtr1g019800, Medtr6g016215, Medtr6g045270, Medtr6g087840, Medtr4g085700, Medtr7g013160, Medtr4g061950, Medtr6g452670,
Medtr2g007510, Medtr7g080270, Medtr1g017880, Medtr2g013260, Medtr2g039090, Medtr6g024085, Medtr7g112430, Medtr4g066590, Medtr6g073000, Medtr6g004070, Medtr7g077330, Medtr4g014890, Medtr3g077040, Medtr4g060460, Medtr7g089790, Medtr1g072470, Medtr8g020690, Medtr1g022990, Medtr8g096620, Medtr1g106070, Medtr7g114680, Medtr0091s0050, Medtr0005s0130, Medtr3g086090, Medtr8g102830,
Medtr3g031830, Medtr6g042090, Medtr3g090980, Medtr8g063210, Medtr5g029680, Medtr1g077690, Medtr5g038035, Medtr3g033520, Medtr5g063080, Medtr8g018770, Medtr0173s0020, Medtr4g120150, Medtr1g101250, Medtr4g021875, Medtr3g080410, Medtr4g063740, Medtr1g012650, Medtr8g040080, Medtr1g051750, Medtr3g011760, Medtr2g033910, Medtr6g025270, Medtr1g051340, Medtr8g015040, Medtr7g116500,
Medtr4g080940, Medtr5g062110, Medtr2g072340, Medtr7g109530, Medtr3g068125, Medtr7g077880, Medtr1g100220, Medtr4g079510, Medtr0491s0040, Medtr8g073250, Medtr3g027470, Medtr7g059515, Medtr3g096070, Medtr7g009850, Medtr4g009195, Medtr3g065330, Medtr7g059135, Medtr7g084150, Medtr2g100130, Medtr6g023995, Medtr8g010080, Medtr2g007590, Medtr5g034030, Medtr1g050915, Medtr6g053290,
Medtr1g045130, Medtr4g111640, Medtr3g034650, Medtr4g048510, Medtr3g012420, Medtr0180s0070, Medtr1g092570, Medtr4g107875, Medtr3g076720, Medtr6g090490, Medtr3g030560, Medtr5g010440, Medtr1g095040, Medtr5g093070, Medtr4g082990, Medtr3g464100, Medtr1g086270, Medtr6g088700, Medtr1g052345, Medtr2g091110, Medtr5g009870, Medtr4g024710, Medtr8g046180, Medtr8g085360, Medtr6g004110,
Medtr0085s0020, Medtr0099s0080, Medtr6g049050, Medtr5g038280, Medtr2g028730, Medtr2g098710, Medtr4g013355, Medtr4g011280, Medtr8g445450, Medtr2g102510, Medtr8g070010, Medtr3g012190, Medtr1g032590, Medtr5g055670, Medtr7g101930, Medtr5g095240, Medtr3g025750, Medtr4g102740, Medtr4g127915, Medtr2g091240, Medtr7g027115, Medtr0029s0220, Medtr8g045490, Medtr3g094220, Medtr4g007250,
Medtr3g023160, Medtr5g067150, Medtr2g028420, Medtr7g102340, Medtr3g452270, Medtr4g058990, Medtr7g026500, Medtr3g049755, Medtr7g088290, Medtr4g007440, Medtr7g009330, Medtr1g094185, Medtr2g078450, Medtr4g104960, Medtr1g090380, Medtr4g075040, Medtr2g091150, Medtr4g077700, Medtr4g021590, Medtr4g093800, Medtr7g098860, Medtr4g010320, Medtr1g107360, Medtr3g088525, Medtr1g102240,
Medtr0034s0170, Medtr8g019120, Medtr5g029770, Medtr2g021330, Medtr8g076360, Medtr5g004800, Medtr7g114550, Medtr7g102350, Medtr6g038740, Medtr8g099600, Medtr5g079590, Medtr2g449800, Medtr7g029620, Medtr7g115580, Medtr8g051890, Medtr0251s0050, Medtr1g008340, Medtr7g095530, Medtr8g098280, Medtr8g076380, Medtr1g013050, Medtr2g019740, Medtr1g074160, Medtr0199s0010, Medtr2g084965,
Medtr3g091860, Medtr8g072010, Medtr2g450270, Medtr2g097950, Medtr7g015390, Medtr7g451440, Medtr3g105250, Medtr8g097300, Medtr3g104160, Medtr8g069975, Medtr6g005300, Medtr5g023750, Medtr0406s0030, Medtr5g080890, Medtr3g026020, Medtr3g098990, Medtr2g019575, Medtr5g096120, Medtr4g067100, Medtr5g062030, Medtr8g031480, Medtr8g080230, Medtr3g023720, Medtr1g054550, Medtr3g088060,
Medtr8g102340, Medtr5g048910, Medtr2g056060, Medtr2g025230, Medtr7g013220, Medtr3g073710, Medtr1g030400, Medtr5g095670, Medtr3g085330, Medtr0147s0060, Medtr1g050550, Medtr5g091160, Medtr0061s0020, Medtr7g009860, Medtr8g066220, Medtr4g015980, Medtr4g113505, Medtr1g015770, Medtr7g051100, Medtr1g023870, Medtr2g006820, Medtr0037s0060, Medtr2g054880, Medtr4g046850, Medtr7g065860,
Medtr4g123470, Medtr3g023630, Medtr5g005470, Medtr8g466190, Medtr6g005260, Medtr1g083310, Medtr8g011480, Medtr5g067200, Medtr5g013910, Medtr0008s0030, Medtr3g080270, Medtr8g059170, Medtr1g090663, Medtr4g010990, Medtr8g041610, Medtr1g076780, Medtr1g110870, Medtr7g075810, Medtr6g065470, Medtr6g033440, Medtr7g063320, Medtr2g085250, Medtr7g093000, Medtr3g054040, Medtr1g069070,
Medtr4g090440, Medtr6g086485, Medtr5g068220, Medtr5g096760, Medtr8g106670, Medtr3g050390, Medtr2g005110, Medtr2g461790, Medtr4g127810, Medtr6g075870, Medtr5g029535, Medtr8g090235, Medtr8g076340, Medtr4g102120, Medtr3g114070, Medtr3g111830, Medtr5g037600, Medtr2g035790, Medtr4g056190, Medtr2g098630, Medtr8g012610, Medtr7g093970, Medtr5g087540, Medtr4g027435, Medtr4g014710,
Medtr6g078930, Medtr3g104810, Medtr8g091950, Medtr3g094570, Medtr7g087140, Medtr2g077010, Medtr0128s0010, Medtr2g102283, Medtr3g085380, Medtr5g041570, Medtr1g026090, Medtr5g058150, Medtr8g063440, Medtr2g059060, Medtr7g104170, Medtr1g040615, Medtr1g092710, Medtr6g055410, Medtr7g063790, Medtr4g098490, Medtr1g053685, Medtr8g064650, Medtr3g054280, Medtr7g117910, Medtr4g050020,
Medtr6g070920, Medtr4g082920, Medtr5g018180, Medtr8g006040, Medtr2g071930, Medtr8g092720, Medtr5g095330, Medtr5g092080, Medtr2g460770, Medtr1g063260, Medtr4g102550, Medtr1g088875, Medtr0125s0020, Medtr8g099005, Medtr1g032160, Medtr1g034270, Medtr2g091035, Medtr6g072590, Medtr8g016410, Medtr3g113140, Medtr4g069480, Medtr1194s0010, Medtr3g116460, Medtr6g047550, Medtr4g084280,
Medtr2g064400, Medtr6g037170, Medtr1g090120, Medtr7g075860, Medtr1g024860, Medtr8g464350, Medtr5g035610, Medtr2g079780, Medtr3g007320, Medtr3g082260, Medtr7g006370, Medtr2g030100, Medtr4g036765, Medtr2g025590, Medtr2g097650, Medtr5g059445, Medtr1g090600, Medtr6g018370, Medtr1g042230, Medtr8g079320, Medtr7g011770, Medtr5g042990, Medtr7g110000, Medtr6g016420, Medtr4g069970,
Medtr1g018020, Medtr8g106795, Medtr2g084090, Medtr7g068860, Medtr3g006140, Medtr5g011480, Medtr2g021150, Medtr4g129560, Medtr1g102750, Medtr8g069585, Medtr8g101390, Medtr1g019000, Medtr5g006970, Medtr2g089050, Medtr5g042200, Medtr6g015010, Medtr3g466000, Medtr7g085180, Medtr4g111750, Medtr7g076730, Medtr6g472100, Medtr2g048830, Medtr8g091480, Medtr3g082510, Medtr6g088705,
Medtr5g067430, Medtr8g037245, Medtr3g085600, Medtr8g069245, Medtr8g059385, Medtr8g013700, Medtr5g081705, Medtr2g011280, Medtr7g105170, Medtr5g061200, Medtr3g057900, Medtr8g095150, Medtr6g061800, Medtr1g039010, Medtr1g036780, Medtr6g015970, Medtr2g018790, Medtr4g129180, Medtr3g114650, Medtr3g048535, Medtr4g052950, Medtr6g049040, Medtr8g016250, Medtr2g070750, Medtr4g054360,
Medtr5g464390, Medtr8g075550, Medtr3g464720, Medtr2g034090, Medtr4g110020, Medtr6g018540, Medtr1g012570, Medtr2g014430, Medtr6g004160, Medtr2g090360, Medtr4g050120, Medtr1g088895, Medtr4g097130, Medtr4g094288, Medtr0198s0030, Medtr4g108870, Medtr8g066670, Medtr8g468650, Medtr7g028475, Medtr7g033870, Medtr3g098140, Medtr2g042710, Medtr4g104790, Medtr8g092230, Medtr2g016170,
Medtr6g034335, Medtr8g028710, Medtr6g022780, Medtr7g010240, Medtr0002s0580, Medtr2g086390, Medtr7g084740, Medtr8g079050, Medtr0113s0040, Medtr1g092700, Medtr8g096930, Medtr3g070290, Medtr4g030960, Medtr4g097940, Medtr6g072070, Medtr2g104475, Medtr1g094680, Medtr5g035750, Medtr4g022840, Medtr8g465380, Medtr8g040390, Medtr4g085910, Medtr0332s0040, Medtr7g077670, Medtr6g060178,
Medtr4g106950, Medtr1g115215, Medtr7g022760, Medtr3g092370, Medtr6g088690, Medtr5g022890, Medtr5g010550, Medtr5g083395, Medtr7g078800, Medtr8g032890, Medtr5g008900, Medtr1g037260, Medtr1g021400, Medtr8g079790, Medtr2g063620, Medtr1g021590, Medtr2g025190, Medtr5g096000, Medtr4g029190, Medtr3g080390, Medtr2g041600, Medtr0336s0070, Medtr8g014560, Medtr8g073225, Medtr8g047210,
Medtr7g065690, Medtr8g016070, Medtr6g453040, Medtr8g468450, Medtr8g023040, Medtr0006s0160, Medtr8g091670, Medtr7g009320, Medtr3g067940, Medtr2g088100, Medtr1g009040, Medtr8g023320, Medtr5g459540, Medtr4g117290, Medtr5g088470, Medtr2g036780, Medtr3g116650, Medtr3g087325, Medtr3g435880, Medtr8g037340, Medtr7g086430, Medtr6g027450, Medtr4g124090, Medtr5g031090, Medtr3g080400,
Medtr5g087320, Medtr8g070055, Medtr3g107920, Medtr3g092040, Medtr8g092390, Medtr4g027470, Medtr4g098710, Medtr5g004630, Medtr1g064490, Medtr6g093210, Medtr6g009070, Medtr3g054080, Medtr3g006850, Medtr5g082460, Medtr7g110160, Medtr1g077640, Medtr2g066325, Medtr4g121913, Medtr1g050720, Medtr1g019370, Medtr4g083460, Medtr0038s0110, Medtr3g087840, Medtr4g097640, Medtr8g021060,
Medtr1g023985, Medtr5g031250, Medtr6g008950, Medtr2g034640, Medtr1g019430, Medtr2g020470, Medtr6g032830, Medtr4g094295, Medtr7g029125, Medtr5g074540, Medtr7g035425, Medtr7g006100, Medtr3g110595, Medtr5g072810, Medtr8g006735, Medtr1g073940, Medtr8g464450, Medtr7g108825, Medtr1g060190, Medtr0059s0100, Medtr1g051190, Medtr1g014260, Medtr2g074890, Medtr4g108890, Medtr4g085720,
Medtr3g025330, Medtr5g036080, Medtr8g008860, Medtr7g031915, Medtr6g042480, Medtr4g102770, Medtr2g084565, Medtr7g107300, Medtr5g085910, Medtr4g029110, Medtr7g069050, Medtr8g104330, Medtr4g098700, Medtr4g067160, Medtr8g036940, Medtr3g071150, Medtr3g091680, Medtr1g019550, Medtr3g106710, Medtr2g047858, Medtr2g089320, Medtr2g015370, Medtr2g098330, Medtr2g436990, Medtr1g114200,
Medtr3g084690, Medtr3g450150, Medtr5g095830, Medtr3g465600, Medtr6g065420, Medtr8g058770, Medtr3g009140, Medtr5g061690, Medtr1g043590, Medtr5g061840, Medtr2g018720, Medtr3g118190, Medtr5g024240, Medtr5g012650, Medtr4g015720, Medtr2g091145, Medtr8g105260, Medtr2g014470, Medtr1g033280, Medtr4g114610, Medtr5g024850, Medtr1g112700, Medtr1g009690, Medtr4g078120, Medtr3g095210,
Medtr2g083840, Medtr8g033070, Medtr6g008900, Medtr5g008440, Medtr8g021350, Medtr1g045770, Medtr1g021030, Medtr1g111830, Medtr4g021530, Medtr4g035825, Medtr5g098680, Medtr3g024130, Medtr4g037490, Medtr2g066790, Medtr7g070480, Medtr1g116900, Medtr7g093200, Medtr2g087090, Medtr5g069350, Medtr3g109995, Medtr8g023500, Medtr3g110028, Medtr0559s0020, Medtr3g092330, Medtr3g104590,
Medtr6g079670, Medtr1g042360, Medtr3g069825, Medtr4g073590, Medtr2g067420, Medtr0019s0130, Medtr4g102530, Medtr2g075810, Medtr4g087250, Medtr6g478010, Medtr7g070450, Medtr1g026035, Medtr1g071090, Medtr2g435660, Medtr6g007175, Medtr4g077210, Medtr7g089710, Medtr8g104210, Medtr2g096190, Medtr1g064390, Medtr6g088545, Medtr3g435550, Medtr1g029100, Medtr1g103420, Medtr5g017700,
Medtr7g101290, Medtr4g118340, Medtr7g098570, Medtr4g128260, Medtr5g037960, Medtr2g027710, Medtr1g105150, Medtr3g020950, Medtr2g093640, Medtr1g107425, Medtr0277s0020, Medtr5g041400, Medtr5g097710, Medtr2g098510, Medtr8g085340, Medtr5g077760, Medtr8g030737, Medtr7g093330, Medtr4g133490, Medtr3g108820, Medtr6g090520, Medtr3g067630, Medtr6g079080, Medtr2g033170, Medtr3g466610,
Medtr5g063760, Medtr7g060720, Medtr7g028660, Medtr6g015980, Medtr8g087400, Medtr7g012310, Medtr1g094145, Medtr1g020080, Medtr7g102860, Medtr4g013160, Medtr3g082150, Medtr2g080230, Medtr4g130900, Medtr3g099040, Medtr7g081705, Medtr2g067030, Medtr4g040350, Medtr0311s0030, Medtr8g106680, Medtr2g042330, Medtr2g035830, Medtr3g463360, Medtr5g459290, Medtr7g071130, Medtr3g082760,
Medtr6g059510, Medtr7g098910, Medtr7g085450, Medtr7g069300, Medtr2g059200, Medtr8g006470, Medtr8g447400, Medtr7g011820, Medtr5g016080, Medtr5g082560, Medtr4g065440, Medtr8g075500, Medtr5g060570, Medtr7g062100, Medtr1g051115, Medtr0197s0090, Medtr8g018450, Medtr4g073650, Medtr0260s0020, Medtr5g064550, Medtr7g111080, Medtr4g080360, Medtr2g010880, Medtr4g130710, Medtr1g047940,
Medtr7g058390, Medtr8g041490, Medtr1g025860, Medtr5g018470, Medtr7g064130, Medtr4g045760, Medtr3g452020, Medtr6g091960, Medtr1g027040, Medtr1g079300, Medtr7g100810, Medtr8g070490, Medtr8g104980, Medtr2g084660, Medtr0128s0060, Medtr4g033170, Medtr1g037570, Medtr3g067820, Medtr1g027310, Medtr8g081010, Medtr2g009770, Medtr3g055620, Medtr4g078220, Medtr1g099110, Medtr3g071605
